Isopentenyl diphosphate biosynthesis via DXP pathway in Brevundimonas viscosa

Class: Isoprenoid biosynthesis. Proteins placed by automatic annotation (unreviewed entries).

Sub-pathway: isopentenyl diphosphate from 1-deoxy-D-xylulose 5-phosphate
Step 1 of 6: 1-deoxy-D-xylulose-5-phosphate reductoisomerase (EC 1.1.1.267). Genes: dxr (SAMN05192570_2275, A0A1I6S8Y7)
  2-C-methyl-D-erythritol 4-phosphate + NADP(+) = 1-deoxy-D-xylulose 5-phosphate + NADPH + H(+) [RHEA:13717]
Step 3 of 6: 4-(cytidine 5'-diphospho)-2-C-methyl-D-erythritol kinase (EC 2.7.1.148). Genes: ispE (SAMN05192570_2394, A0A1I6SGM1)
  4-CDP-2-C-methyl-D-erythritol + ATP = 4-CDP-2-C-methyl-D-erythritol 2-phosphate + ADP + H(+) [RHEA:18437]
Step 4 of 6: 2-C-methyl-D-erythritol 2,4-cyclodiphosphate synthase (EC 4.6.1.12); 2-C-methyl-D-erythritol 4-phosphate cytidylyltransferase (EC 2.7.7.60). Genes: ispDF (SAMN05192570_1512, A0A1I6Q2R8)
  4-CDP-2-C-methyl-D-erythritol 2-phosphate = 2-C-methyl-D-erythritol 2,4-cyclic diphosphate + CMP [RHEA:23864]
  2-C-methyl-D-erythritol 4-phosphate + CTP + H(+) = 4-CDP-2-C-methyl-D-erythritol + diphosphate [RHEA:13429]
Step 5 of 6: (E)-4-hydroxy-3-methylbut-2-enyl-diphosphate synthase (flavodoxin) (EC 1.17.7.3). Genes: ispG (SAMN05192570_0987, A0A1I6PAL2)
  (2E)-4-hydroxy-3-methylbut-2-enyl diphosphate + oxidized [flavodoxin] + H2O + 2 H(+) = 2-C-methyl-D-erythritol 2,4-cyclic diphosphate + reduced [flavodoxin] [RHEA:43604]
Step 6 of 6: 4-hydroxy-3-methylbut-2-enyl diphosphate reductase (EC 1.17.7.4). Genes: ispH (SAMN05192570_1722, A0A1I6QDN9)
  isopentenyl diphosphate + 2 oxidized [2Fe-2S]-[ferredoxin] + H2O = (2E)-4-hydroxy-3-methylbut-2-enyl diphosphate + 2 reduced [2Fe-2S]-[ferredoxin] + 2 H(+) [RHEA:24488]
  dimethylallyl diphosphate + 2 oxidized [2Fe-2S]-[ferredoxin] + H2O = (2E)-4-hydroxy-3-methylbut-2-enyl diphosphate + 2 reduced [2Fe-2S]-[ferredoxin] + 2 H(+) [RHEA:24825]
